CMP-KDO biosynthesis I

Organism: Escherichia coli Nissle 1917
Source: ECOL316435-WGSCyc 22.0 (computationally predicted pathway/genome database)

Identifier: PWY-1269
Synonyms: 3-deoxy-D-manno-octulosonate biosynthesis
Pathway class: CMP-3-deoxy-D-manno-octulosonate Biosynthesis; CMP-sugar Biosynthesis
Part of: superpathway of lipopolysaccharide biosynthesis; superpathway of (KDO)2-lipid A biosynthesis
Linked pathways: CMP-3-deoxy-D-manno-octulosonate -> KDO transfer to lipid IVA I
Evidence: computational

Reactions in order:
1. D-ribulose 5-phosphate => D-arabinose 5-phosphate (EC 5.3.1.13; DARAB5PISOM-RXN)
   enzyme: Arabinose 5-phosphate isomerase, encoded by GNBM-1403, GNBM-2902
2. D-arabinose 5-phosphate + H2O + phosphoenolpyruvate => 3-deoxy-D-manno-octulosonate 8-phosphate + phosphate (EC 2.5.1.55; KDO-8PSYNTH-RXN)
   enzyme: 2-Keto-3-deoxy-D-manno-octulosonate-8-phosphate synthase, encoded by GNBM-2487
3. 3-deoxy-D-manno-octulosonate 8-phosphate + H2O => 3-deoxy-D-manno-octulosonate + phosphate (EC 3.1.3.45; KDO-8PPHOSPHAT-RXN)
   enzyme: 3-deoxy-D-manno-octulosonate 8-phosphate phosphatase, encoded by GNBM-1404
4. 3-deoxy-D-manno-octulosonate + CTP => CMP-3-deoxy-D-manno-octulosonate + diphosphate (EC 2.7.7.38; CPM-KDOSYNTH-RXN)
   enzyme: CMP-Kdo synthetase, KpsU, encoded by GNBM-1136
   enzyme: 3-deoxy-manno-octulosonate cytidylyltransferase, encoded by GNBM-1999

Genes (6): GNBM-1403, GNBM-2902, GNBM-2487, GNBM-1404, GNBM-1136, GNBM-1999
